SSNA1: predicted functional interactions
Reactome functional interaction network. Organism: Homo sapiens.

- SSNA1 has a predicted functional interaction (classifier score) with LCA5 (0.89), TRAF3IP1 (0.89).